UDP-N-acetyl-alpha-D-glucosamine biosynthesis in Gadus morhua

Class: Nucleotide-sugar biosynthesis. Proteins placed by automatic annotation (unreviewed entries).

Sub-pathway: N-acetyl-alpha-D-glucosamine 1-phosphate from alpha-D-glucosamine 6-phosphate (route I)
Step 1 of 2: glucosamine-phosphate N-acetyltransferase (EC 2.3.1.4). Genes: gnpnat1 (A0A8C5F982)
  D-glucosamine 6-phosphate + acetyl-CoA = N-acetyl-D-glucosamine 6-phosphate + CoA + H(+) [RHEA:10292]
Step 2 of 2: phosphoacetylglucosamine mutase (EC 5.4.2.3). Genes: ENSGMOG00000007372.2 (A0A8C4Z7E1)
  N-acetyl-alpha-D-glucosamine 1-phosphate = N-acetyl-D-glucosamine 6-phosphate [RHEA:23804]

Sub-pathway: alpha-D-glucosamine 6-phosphate from D-fructose 6-phosphate
Step 1 of 1: glutamine--fructose-6-phosphate transaminase (isomerizing) (EC 2.6.1.16). Genes: gfpt1 (A0A8C5BVK8)
  D-fructose 6-phosphate + L-glutamine = D-glucosamine 6-phosphate + L-glutamate [RHEA:13237]
